MapMan bin: Coenzyme metabolism > molybdenum cofactor biosynthesis > precursor Z biosynthesis > cyclic pyranopterin monophosphate synthase (CNX2)
Species: Pisum sativum
Database: MapMan bin assignment (PLAZA 5.0)
Identifier: 7.1.1.1
Parent bin: Coenzyme metabolism > molybdenum cofactor biosynthesis > precursor Z biosynthesis

Genes assigned to this bin (1):
- Psat1g128920
